A KEGG organism pathway
Organism: Pseudomonas azotoformans (Prokaryotes > Bacteria > other Gammaproteobacteria > Pseudomonas)
Projected from a reference pathway through KEGG orthologs, so not all of it need apply to this organism.

[Reaction sequence 1]
(1) L-Glutamate => N-Acetyl-L-glutamate. Acetyl-CoA + L-Glutamate <=> CoA + N-Acetyl-L-glutamate (R00259, EC 2.3.1.1). Catalysed by glutamate N-acetyltransferase / amino-acid N-acetyltransferase: argJ (AYR47_00580); amino-acid N-acetyltransferase: AYR47_05490; N-acetylglutamate synthase: AYR47_24715.
(2) N-Acetyl-L-glutamate => N-Acetyl-L-glutamate 5-phosphate. ATP + N-Acetyl-L-glutamate <=> ADP + N-Acetyl-L-glutamate 5-phosphate (R02649, EC 2.7.2.8). Catalysed by acetylglutamate kinase: AYR47_06085.
(3) N-Acetyl-L-glutamate 5-phosphate => N-Acetyl-L-glutamate 5-semialdehyde. N-Acetyl-L-glutamate 5-semialdehyde + Orthophosphate + NADP+ <=> N-Acetyl-L-glutamate 5-phosphate + NADPH + H+ (R03443, EC 1.2.1.38). Catalysed by N-acetyl-gamma-glutamyl-phosphate reductase: AYR47_03910.
(4) N-Acetyl-L-glutamate 5-semialdehyde => N-Acetylornithine. N-Acetylornithine + 2-Oxoglutarate <=> N-Acetyl-L-glutamate 5-semialdehyde + L-Glutamate (R02283, EC 2.6.1.11). Catalysed by acetylornithine/N-succinyldiaminopimelate aminotransferase: AYR47_04205, AYR47_15275.
(5) N-Acetylornithine => L-Ornithine. N-Acetylornithine + H2O <=> Acetate + L-Ornithine (R00669, EC 3.5.1.16). Catalysed by acetylornithine deacetylase: AYR47_05495, AYR47_24775, AYR47_27990. Alternatively: N-Acetylornithine + L-Glutamate <=> L-Ornithine + N-Acetyl-L-glutamate (R02282, EC 2.3.1.35). Catalysed by glutamate N-acetyltransferase / amino-acid N-acetyltransferase: argJ.

[Reaction sequence 2]
(1) Carbamoyl phosphate + L-Ornithine => L-Citrulline. Carbamoyl phosphate + L-Ornithine <=> Orthophosphate + L-Citrulline (R01398, EC 2.1.3.3). Catalysed by ornithine carbamoyltransferase: AYR47_13020, AYR47_31295.
(2) L-Citrulline + L-Aspartate => N-(L-Arginino)succinate. ATP + L-Citrulline + L-Aspartate <=> AMP + Diphosphate + N-(L-Arginino)succinate (R01954, EC 6.3.4.5). Catalysed by argininosuccinate synthase: AYR47_13065.
(3) N-(L-Arginino)succinate => L-Arginine + Fumarate. N-(L-Arginino)succinate <=> Fumarate + L-Arginine (R01086, EC 4.3.2.1). Catalysed by argininosuccinate lyase: AYR47_05855, AYR47_24645, AYR47_30655.

[Reaction sequence 3 (genes listed for only part of it)]
(1) Ammonia => L-Glutamine. ATP + L-Glutamate + Ammonia <=> ADP + Orthophosphate + L-Glutamine (R00253, EC 6.3.1.2). Catalysed by glutamine synthetase: AYR47_05425, AYR47_05435, glnA (AYR47_08870), AYR47_14840, AYR47_17780, AYR47_19630.
(2) L-Glutamine => Carbamoyl phosphate. 2 ATP + L-Glutamine + HCO3- + H2O <=> 2 ADP + Orthophosphate + L-Glutamate + Carbamoyl phosphate (R00575, EC 6.3.5.5). Catalysed by carbamoyl-phosphate synthase large subunit: carB (AYR47_02230); carbamoyl-phosphate synthase small subunit: AYR47_02235.
(3) Carbamoyl phosphate => L-Citrulline. Reaction R01398 (AYR47_13020, AYR47_31295), as in step 1 of reaction sequence 2.
(4) L-Citrulline => N-(L-Arginino)succinate. Reaction R01954 (AYR47_13065), as in step 2 of reaction sequence 2.
(5) N-(L-Arginino)succinate => L-Arginine. Reaction R01086 (AYR47_05855, AYR47_24645, AYR47_30655), as in step 3 of reaction sequence 2.
(6) L-Arginine => CO2 + Ammonia. Reaction R13308. No gene is listed for this step.

[Further reactions]
* N-Acetyl-L-citrulline => L-Citrulline. N-Acetyl-L-citrulline + H2O <=> Acetate + L-Citrulline (R09107, EC 3.5.1.16). Catalysed by acetylornithine deacetylase: AYR47_05495, AYR47_24775, AYR47_27990.
* Ammonia <=> Carbamoyl phosphate. ATP + Ammonia + HCO3- <=> ADP + Carbamoyl phosphate + H2O (R00150, EC 2.7.2.2). Catalysed by carbamate kinase: AYR47_31300.
* L-Glutamate <=> Ammonia. L-Glutamate + NADP+ + H2O <=> 2-Oxoglutarate + Ammonia + NADPH + H+ (R00248, EC 1.4.1.4). Catalysed by glutamate dehydrogenase (NADP+): AYR47_02715.
* L-Arginine <=> L-Citrulline. L-Arginine + H2O <=> L-Citrulline + Ammonia (R00552, EC 3.5.3.6). Catalysed by arginine deiminase: AYR47_31290.
* L-Glutamine => Ammonia. L-Glutamine + H2O <=> L-Glutamate + Ammonia (R00256, EC 3.5.1.38, 6.3.5.5). Catalysed by carbamoyl-phosphate synthase large subunit: carB; carbamoyl-phosphate synthase small subunit: AYR47_02235; glutamin-(asparagin-)ase: AYR47_27360.
* Urea => Ammonia + HCO3-. Urea + 2 H2O <=> HCO3- + 2 Ammonia (R13420, EC 3.5.1.5). Catalysed by urease subunit alpha: ureC (AYR47_10080); urease subunit beta: ureB (AYR47_10085); urease subunit gamma: ureA (AYR47_10100).
* 2-Oxoglutarate => L-Glutamate. L-Alanine + 2-Oxoglutarate <=> Pyruvate + L-Glutamate (R00258, EC 2.6.1.2). Catalysed by alanine-synthesizing transaminase: AYR47_15830.
* 2-Oxoglutarate => L-Glutamate. L-Aspartate + 2-Oxoglutarate <=> Oxaloacetate + L-Glutamate (R00355, EC 2.6.1.1). Catalysed by aspartate aminotransferase: AYR47_17325, AYR47_21555; aspartate aminotransferase: AYR47_29000.

[Other genes on the map]
* AYR47_25025: glutaminase

This pathway is Arginine biosynthesis - Pseudomonas azotoformans.
KEGG pathway pazo00220
Class: Metabolism > Amino acid metabolism

[Modules complete in this genome]
* Ornithine biosynthesis, glutamate => ornithine (M00028)
* Arginine biosynthesis, ornithine => arginine (M00844)
